Lipoprotein biosynthesis (signal peptide cleavage) in Auraticoccus cholistanensis

Class: Protein modification. Proteins placed by automatic annotation (unreviewed entries).

Other members. Genes: lspA (GC722_14820, A0A6A9UZ66)
